Chromatin organisation > DNA methylation > RNA-directed DNA methylation (RdDM) pathway > DNA methylation accessory complex (DDR) > component RDM1
Eucalyptus grandis, MapMan bin assignment (PLAZA 5.0)

Identifier: 12.5.1.14.3
Parent bin: Chromatin organisation > DNA methylation > RNA-directed DNA methylation (RdDM) pathway > DNA methylation accessory complex (DDR)

Genes assigned to this bin (1):
- LOC104414770 (protein RDM1)
